Ectoine biosynthesis in Microbacterium ginsengiterrae

Class: Amine and polyamine biosynthesis. Proteins placed by automatic annotation (unreviewed entries).

Sub-pathway: L-ectoine from L-aspartate 4-semialdehyde
Step 1 of 3: diaminobutyrate--2-oxoglutarate transaminase (EC 2.6.1.76). Genes: HD600_002681 (A0A7W9CEQ4)
  L-2,4-diaminobutanoate + 2-oxoglutarate = L-aspartate 4-semialdehyde + L-glutamate [RHEA:11160]
Step 2 of 3: diaminobutyrate acetyltransferase (EC 2.3.1.178). Genes: ectA (HD600_002680, A0A7W9CEW2)
  L-2,4-diaminobutanoate + acetyl-CoA = (2S)-4-acetamido-2-aminobutanoate + CoA + H(+) [RHEA:16901]
Step 3 of 3: ectoine synthase (EC 4.2.1.108). Genes: ectC (HD600_002682, A0A7W9CEK1)
  (2S)-4-acetamido-2-aminobutanoate = L-ectoine + H2O [RHEA:17281]
